A KEGG organism pathway
Organism: Acidiphilium cryptum (Prokaryotes > Bacteria > Alphaproteobacteria > Acidiphilium)
Genes are placed on KEGG's reference pathway by orthology. The organism may not use every step.

Reaction sequence 1 (genes listed for only part of it):
1. D-Erythrose 4-phosphate <=> 4-Phospho-D-erythronate. Reaction R01825. No gene is listed for this step.
2. 4-Phospho-D-erythronate <=> 2-Oxo-3-hydroxy-4-phosphobutanoate. Reaction R04210. No gene is listed for this step.
3. 2-Oxo-3-hydroxy-4-phosphobutanoate <=> O-Phospho-4-hydroxy-L-threonine. O-Phospho-4-hydroxy-L-threonine + 2-Oxoglutarate <=> 2-Oxo-3-hydroxy-4-phosphobutanoate + L-Glutamate (R05085, EC 2.6.1.52). Catalysed by phosphoserine aminotransferase: Acry_2651.
4. O-Phospho-4-hydroxy-L-threonine => 2-Amino-3-oxo-4-phosphonooxybutyrate. O-Phospho-4-hydroxy-L-threonine + NAD+ <=> 2-Amino-3-oxo-4-phosphonooxybutyrate + NADH + H+ (R05681, EC 1.1.1.262). Catalysed by 4-hydroxythreonine-4-phosphate dehydrogenase: Acry_2630.
5. 2-Amino-3-oxo-4-phosphonooxybutyrate => 3-Amino-2-oxopropyl phosphate. 2-Amino-3-oxo-4-phosphonooxybutyrate <=> 3-Amino-2-oxopropyl phosphate + CO2 (R07406, EC 1.1.1.262). Catalysed by 4-hydroxythreonine-4-phosphate dehydrogenase: Acry_2630.
6. 3-Amino-2-oxopropyl phosphate => Pyridoxine phosphate. 3-Amino-2-oxopropyl phosphate + 1-Deoxy-D-xylulose 5-phosphate <=> Pyridoxine phosphate + Orthophosphate + 2 H2O (R05838, EC 2.6.99.2). Catalysed by pyridoxine 5-phosphate synthase: Acry_2629.
7. Pyridoxine phosphate => Pyridoxal phosphate. Pyridoxine phosphate + Oxygen <=> Hydrogen peroxide + Pyridoxal phosphate (R00278, EC 1.4.3.5). Catalysed by pyridoxamine 5'-phosphate oxidase: Acry_0829, Acry_2110.

Further reactions:
- D-Ribose 5-phosphate + D-Glyceraldehyde 3-phosphate + L-Glutamine => Pyridoxal phosphate. D-Ribose 5-phosphate + D-Glyceraldehyde 3-phosphate + L-Glutamine <=> Pyridoxal phosphate + L-Glutamate + 3 H2O + Orthophosphate (R10089, EC 4.3.3.6). Catalysed by pyridoxal 5'-phosphate synthase pdxS subunit: Acry_3478; pyridoxal 5'-phosphate synthase pdxT subunit: Acry_3479.
- O-Phospho-4-hydroxy-L-threonine => 4-Hydroxy-L-threonine. O-Phospho-4-hydroxy-L-threonine + H2O <=> 4-Hydroxy-L-threonine + Orthophosphate (R05086, EC 4.2.3.1). Catalysed by threonine synthase: Acry_1787.
- Pyridoxine <=> Pyridoxal. Pyridoxine + NADP+ <=> Pyridoxal + NADPH + H+ (R01708, EC 1.1.1.65). Catalysed by pyridoxine 4-dehydrogenase: Acry_2776.
- Pyridoxal => Pyridoxal phosphate. ATP + Pyridoxal <=> ADP + Pyridoxal phosphate (R00174, EC 2.7.1.35). Catalysed by pyridoxine kinase: Acry_2881.
- Pyridoxine <=> Pyridoxal. Pyridoxine + Oxygen <=> Pyridoxal + Hydrogen peroxide (R01711, EC 1.4.3.5). Catalysed by pyridoxamine 5'-phosphate oxidase: Acry_0829, Acry_2110.
- Pyridoxine => Pyridoxine phosphate. ATP + Pyridoxine <=> ADP + Pyridoxine phosphate (R01909, EC 2.7.1.35). Catalysed by pyridoxine kinase: Acry_2881.
- Pyridoxamine phosphate => Pyridoxal phosphate. Pyridoxamine phosphate + H2O + Oxygen <=> Pyridoxal phosphate + Ammonia + Hydrogen peroxide (R00277, EC 1.4.3.5). Catalysed by pyridoxamine 5'-phosphate oxidase: Acry_0829, Acry_2110.
- Pyridoxamine <=> Pyridoxal. Pyridoxamine + H2O + Oxygen <=> Pyridoxal + Ammonia + Hydrogen peroxide (R01710, EC 1.4.3.5). Catalysed by pyridoxamine 5'-phosphate oxidase: Acry_0829, Acry_2110.
- Pyridoxamine => Pyridoxamine phosphate. ATP + Pyridoxamine <=> ADP + Pyridoxamine phosphate (R02493, EC 2.7.1.35). Catalysed by pyridoxine kinase: Acry_2881.

Name of this pathway: Vitamin B6 metabolism - Acidiphilium cryptum
KEGG pathway acr00750
Class: Metabolism > Metabolism of cofactors and vitamins

Modules complete in this genome:
- Pyridoxal phosphate biosynthesis, R5P + glyceraldehyde-3P + glutamine => pyridoxal-P (M00916)
